Oxidative phosphorylation in Melopsittacus undulatus

Class: Energy metabolism. Proteins placed by automatic annotation (unreviewed entries).

Other members. Genes: LOC101874877 (A0A8C6IRD6), LOC101873565 (A0A8C6IX00), LOC101872012 (A0A8C6JRB0), LOC101873342 (A0A8C6K1Y8)
